Organism: Halopolyspora algeriensis. Proteins placed by automatic annotation (unreviewed entries).

Sub-pathway: N-formimidoyl-L-glutamate from L-histidine
Step 1 of 3: histidine ammonia-lyase (EC 4.3.1.3). Genes: DFQ14_103310 (A0A368VU95)
  L-histidine = trans-urocanate + NH4(+) [RHEA:21232]
Step 2 of 3: urocanate hydratase (EC 4.2.1.49). Genes: hutU (DFQ14_103309, A0A368VX71)
  4-imidazolone-5-propanoate = trans-urocanate + H2O [RHEA:13101]
Step 3 of 3: imidazolonepropionase (EC 3.5.2.7). Genes: hutI (DFQ14_103307, A0A368VVM2)
  4-imidazolone-5-propanoate + H2O = N-formimidoyl-L-glutamate [RHEA:23660]

Pathway: L-histidine degradation into L-glutamate (amino-acid degradation) in Halopolyspora algeriensis.
